UDP-N-acetyl-alpha-D-glucosamine biosynthesis in Alishewanella jeotgali KCTC 22429

Class: Nucleotide-sugar biosynthesis. Proteins placed by automatic annotation (unreviewed entries).

Sub-pathway: UDP-N-acetyl-alpha-D-glucosamine from N-acetyl-alpha-D-glucosamine 1-phosphate
Step 1 of 1: UDP-N-acetylglucosamine diphosphorylase (EC 2.7.7.23); glucosamine-1-phosphate N-acetyltransferase (EC 2.3.1.157). Genes: glmU (AJE_08947, H3ZEK5)
  N-acetyl-alpha-D-glucosamine 1-phosphate + UTP + H(+) = UDP-N-acetyl-alpha-D-glucosamine + diphosphate [RHEA:13509]
  alpha-D-glucosamine 1-phosphate + acetyl-CoA = N-acetyl-alpha-D-glucosamine 1-phosphate + CoA + H(+) [RHEA:13725]
